Riboflavin metabolism - Pseudarthrobacter phenanthrenivorans
KEGG pathway apn00740
Organism: Pseudarthrobacter phenanthrenivorans (Prokaryotes > Bacteria > Actinomycetota > Pseudarthrobacter)
The steps and any description are KEGG's general ones. This genome's genes are matched to them by orthology.
Class: Metabolism > Metabolism of cofactors and vitamins

Riboflavin biosynthesis, plants and bacteria, GTP => riboflavin/FMN/FAD (module M00125, partly present):
Step 1: GTP => 2,5-Diamino-6-(5-phospho-D-ribosylamino)pyrimidin-4(3H)-one. GTP + 4 H2O <=> Formate + 2,5-Diamino-6-(5-phospho-D-ribosylamino)pyrimidin-4(3H)-one + 2 Orthophosphate (R00425, EC 3.5.4.25). Catalysed by GTP cyclohydrolase II: Asphe3_02380, Asphe3_16570.
Step 2: 2,5-Diamino-6-(5-phospho-D-ribosylamino)pyrimidin-4(3H)-one => 5-Amino-6-(5'-phosphoribosylamino)uracil. 2,5-Diamino-6-(5-phospho-D-ribosylamino)pyrimidin-4(3H)-one + H2O <=> 5-Amino-6-(5'-phosphoribosylamino)uracil + Ammonia (R03459, EC 3.5.4.26). Catalysed by diaminohydroxyphosphoribosylaminopyrimidine deaminase / 5-amino-6-(5-phosphoribosylamino)uracil reductase: Asphe3_16540.
Step 3: 5-Amino-6-(5'-phosphoribosylamino)uracil => 5-Amino-6-(5'-phospho-D-ribitylamino)uracil. 5-Amino-6-(5'-phospho-D-ribitylamino)uracil + NADP+ <=> 5-Amino-6-(5'-phosphoribosylamino)uracil + NADPH + H+ (R03458, EC 1.1.1.193). Catalysed by diaminohydroxyphosphoribosylaminopyrimidine deaminase / 5-amino-6-(5-phosphoribosylamino)uracil reductase: Asphe3_16540.
Step 4: 5-Amino-6-(5'-phospho-D-ribitylamino)uracil => 5-Amino-6-(1-D-ribitylamino)uracil. Reaction R07280. No gene is listed for this step.
Step 5: New starting compound: D-Ribulose 5-phosphate => L-3,4-Dihydroxybutan-2-one 4-phosphate. D-Ribulose 5-phosphate <=> L-3,4-Dihydroxybutan-2-one 4-phosphate + Formate (R07281, EC 4.1.99.12). Catalysed by 3,4-dihydroxy 2-butanone 4-phosphate synthase: Asphe3_16560.
Step 6: 5-Amino-6-(1-D-ribitylamino)uracil + L-3,4-Dihydroxybutan-2-one 4-phosphate => 6,7-Dimethyl-8-(D-ribityl)lumazine. 5-Amino-6-(1-D-ribitylamino)uracil + L-3,4-Dihydroxybutan-2-one 4-phosphate <=> 6,7-Dimethyl-8-(D-ribityl)lumazine + 2 H2O + Orthophosphate (R04457, EC 2.5.1.78). Catalysed by 6,7-dimethyl-8-ribityllumazine synthase: Asphe3_16580.
Step 7: 6,7-Dimethyl-8-(D-ribityl)lumazine => Riboflavin. 2 6,7-Dimethyl-8-(D-ribityl)lumazine <=> Riboflavin + 5-Amino-6-(1-D-ribitylamino)uracil (R00066, EC 2.5.1.9). Catalysed by riboflavin synthase: Asphe3_16550.
Step 8: Riboflavin => FMN. ATP + Riboflavin <=> ADP + FMN (R00549, EC 2.7.1.26). Catalysed by riboflavin kinase / FMN adenylyltransferase: FMN adenylyltransferase (Asphe3_14160).
Step 9: FMN => FAD. ATP + FMN <=> Diphosphate + FAD (R00161, EC 2.7.7.2). Catalysed by riboflavin kinase / FMN adenylyltransferase: FMN adenylyltransferase.

Further reactions:
* FMN => Reduced FMN. Reduced FMN + NADP+ <=> FMN + NADPH + H+ (R05706, EC 1.5.1.38). Catalysed by FMN reductase: Asphe3_39270.
